Ligand: TNFSF11
Organism: Bos taurus

Receptors in cell-cell communication lists:
1. LGR4 (Leucine-rich repeat-containing G protein-coupled receptor 4): listed by ConnectomeDB2025; inferred from the human pair; PMID 27064449
2. TNFRSF11A: listed by ConnectomeDB2025; inferred from the human pair; PMID 11581298, 9367155